A KEGG organism pathway
Organism: Pseudoalteromonas arctica (Prokaryotes > Bacteria > other Gammaproteobacteria > Pseudoalteromonas)
The steps and any description are KEGG's general ones. This genome's genes are matched to them by orthology.

## Reactions
- epsilon-Caprolactone => 6-Hydroxyhexanoic acid. epsilon-Caprolactone + H2O <=> 6-Hydroxyhexanoic acid (R03751, EC 3.1.1.17). Catalysed by gluconolactonase: gnl (PARC_a2211).
- 5-Carboxy-2-pentenoyl-CoA => (3S)-3-Hydroxyadipyl-CoA. 5-Carboxy-2-pentenoyl-CoA + H2O <=> (3S)-3-Hydroxyadipyl-CoA (R06942, EC 4.2.1.17). Catalysed by 3-hydroxyacyl-CoA dehydrogenase / enoyl-CoA hydratase / 3-hydroxybutyryl-CoA epimerase: fadJ (PARC_a2786); 3-hydroxyacyl-CoA dehydrogenase / enoyl-CoA hydratase / 3-hydroxybutyryl-CoA epimerase / enoyl-CoA isomerase: fadB (PARC_a0014).
- (3S)-3-Hydroxyadipyl-CoA => 3-Oxoadipyl-CoA. (3S)-3-Hydroxyadipyl-CoA + NAD+ <=> 3-Oxoadipyl-CoA + NADH + H+ (R06941, EC 1.1.1.35). Catalysed by 3-hydroxyacyl-CoA dehydrogenase / enoyl-CoA hydratase / 3-hydroxybutyryl-CoA epimerase: fadJ; 3-hydroxyacyl-CoA dehydrogenase / enoyl-CoA hydratase / 3-hydroxybutyryl-CoA epimerase / enoyl-CoA isomerase: fadB.

This pathway is Caprolactam degradation - Pseudoalteromonas arctica.
KEGG pathway part00930
Class: Metabolism > Xenobiotics biodegradation and metabolism
